One subsystem of Gut microbiome atlas model msp_1548, a genome-scale metabolic model of unclassified Fournierella (metagenomic species pangenome msp_1548): 12 reactions.
The model file names no subsystems; reactions are grouped by the subsystem or pathway that their identifiers have in BiGG, VMH, KEGG or MetaCyc, so a group may be only a fragment of its pathway.

reaction | equation | compartment | EC | gene rule | PMID
NAD+ phosphohydrolase | H2O + NAD -> AMP + Nicotinamide ribonucleotide | cytosol | 3.6.1.22, 3.6.1.9 | - | -
ATP:nicotinamide-nucleotide adenylyltransferase | ATP + Nicotinamide ribonucleotide <-> NAD + PPi | cytosol | 2.7.7.1, 2.7.7.18 | - | -
Nicotinamide ribonucleotide phosphohydrolase | H2O + Nicotinamide ribonucleotide -> Phosphate + H+ + N-Ribosylnicotinamide | cytosol | 3.1.3.5 | - | -
N-Ribosylnicotinamide ribohydrolase | H2O + N-Ribosylnicotinamide -> H+ + D-Ribose + Nicotinamide | cytosol | 3.2.2.1 | - | -
N-Ribosylnicotinamide:orthophosphate ribosyltransferase | Phosphate + N-Ribosylnicotinamide <-> Nicotinamide + Ribose 1-phosphate | cytosol | 2.4.2.1 | - | -
Nicotinate D-ribonucleoside:orthophosphate ribosyltransferase | Phosphate + Nicotinate D-ribonucleoside <-> Niacin + Ribose 1-phosphate | cytosol | 2.4.2.1 | - | -
Nicotinate D-ribonucleotide:pyrophosphate phosphoribosyltransferase | PPi + Nicotinate ribonucleotide <-> H+ + PRPP + Niacin | cytosol | 2.4.2.11 | - | -
ATP:NAD+ 2'-phosphotransferase | ATP + NAD -> NADP + ADP | cytosol | 2.7.1.23 | - | -
Deamido-NAD+:L-glutamine amido-ligase (AMP-forming) | H2O + ATP + L-Glutamine + Deamido-NAD -> NAD + PPi + AMP + L-Glutamate | cytosol | 6.3.5.1 | - | -
Deamino-NAD+ nucleotidohydrolase | H2O + Deamido-NAD -> AMP + Nicotinate ribonucleotide | cytosol | 3.6.1.9, 3.6.1.22 | - | -
ATP:nicotinamide-nucleotide adenylyltransferase | ATP + Nicotinate ribonucleotide <-> PPi + Deamido-NAD | cytosol | 2.7.7.1, 2.7.7.18 | - | -
Nicotinate D-ribonucleotide phosphohydrolase | H2O + Nicotinate ribonucleotide -> Phosphate + H+ + Nicotinate D-ribonucleoside | cytosol | 3.1.3.5 | - | -

Subsystem: Nicotinate and nicotinamide metabolism